Organism: Streptomyces vietnamensis. Proteins placed by automatic annotation (unreviewed entries).

Member: assimilatory sulfite reductase (ferredoxin) (EC 1.8.7.1). Genes: SVTN_12315 (A0A0B5I9S0)
  hydrogen sulfide + 6 oxidized [2Fe-2S]-[ferredoxin] + 3 H2O = sulfite + 6 reduced [2Fe-2S]-[ferredoxin] + 7 H(+) [RHEA:23132]

Pathway: nitrate reduction (assimilation) (nitrogen metabolism) in Streptomyces vietnamensis.
